Valine degradation

Organism: Oryza glaberrima
Source: Plant Reactome R-OGL-1119479; GO: L-valine catabolic process (GO:0006574)

Inferred computationally, by protein orthology, from the curated rice pathway; names of forms and residue numbers follow that pathway's proteins.

Part of: Amino acid catabolism

Steps, following the curated links (steps without a link are placed after those that make their inputs):

1. Conversion of L-Val to KIV
Equation: 2OG + L-Val → KIV + L-Glu
Takes place in: mitochondrial matrix
Catalyst: ORGLA03G0089700, branched-chain-amino-acid:2-oxoglutarate transaminase activity (EC 2.6.1.42)
Where:
  2OG = 2-oxoglutarate(2-)
  L-Val = L-valine zwitterion
  KIV = 3-methyl-2-oxobutanoate
  L-Glu = L-glutamate(1-)
Next: step 2

2. Conversion of KIV to ISB-CoA
Equation: CoA-SH + KIV + NAD+ → CO2 + ISB-CoA + NADH
Takes place in: mitochondrial matrix
Catalyst: 2-oxoisovalerate dehydrogenase, obsolete branched-chain alpha-keto acid dehydrogenase activity (EC 1.2.1.25)
Where:
  CoA-SH = coenzyme A(4-)
  ISB-CoA = isobutyryl-CoA(4-)
  2-oxoisovalerate dehydrogenase = complex of LOC127757145, LOC127780882
Next: step 3

3. Conversion of ISB-CoA to MACR-CoA
Equation: FAD + ISB-CoA → FADH2 + MACR-CoA
Takes place in: mitochondrial matrix
Catalyst: LOC127773242, 3-methylbutanoyl-CoA dehydrogenase activity (EC 1.3.8.4)
Where:
  MACR-CoA = methacrylyl-CoA(4-)
Next: step 4

4. Conversion of MACR-CoA to 3-hydroxy-isobutyryl-CoA
Equation: H2O + MACR-CoA → 3-hydroxy-isobutyryl-CoA
Takes place in: mitochondrial matrix
Catalyst: ORGLA02G0225900, enoyl-CoA hydratase activity (EC 4.2.1.17)
Where:
  3-hydroxy-isobutyryl-CoA = 3-hydroxy-2-methylpropanoyl-CoA
Next: step 5

5. Conversion of 3-hydroxy-isobutyryl-CoA to 3-hydroxy-isobutyrate
Equation: H2O + 3-hydroxy-isobutyryl-CoA → 3-hydroxy-isobutyrate + CoA-SH
Takes place in: mitochondrial matrix
Catalyst: LOC127753068, 3-hydroxyisobutyryl-CoA hydrolase activity (EC 3.1.2.4)
Where:
  3-hydroxy-isobutyrate = 3-hydroxyisobutyric acid

6. Conversion of methylmalonate-semialdehyde to Propionyl-CoA
Equation: methylmalonate-semialdehyde + CoA-SH + NAD+ → PROP-CoA + CO2 + NADH
Takes place in: mitochondrial matrix
Catalyst: LOC127779507, methylmalonate-semialdehyde dehydrogenase (acylating, NAD+) activity (EC 1.2.1.27)
Where:
  methylmalonate-semialdehyde = (S)-methylmalonate semialdehyde
  PROP-CoA = propionyl-CoA(4-)

Participating genes (7): LOC127753068, LOC127757145, LOC127773242, LOC127779507, LOC127780882, ORGLA02G0225900, ORGLA03G0089700